Chlorella Ohadii GEM (fayazsoleymani/c_ohadii_GEM): molybdenum cofactor biosynthesis
Organism: Chlorella ohadii
8 reactions and 10 genes.
The model file names no subsystems; reactions are grouped by the subsystem or pathway that their identifiers have in BiGG, VMH, KEGG or MetaCyc, so a group may be only a fragment of its pathway.

1. GTP 3',8'-cyclase (RXN-8340), EC 4.1.99.22
   Donor-H2 [mitochondrion] + GTP [mitochondrion] + S-adenosyl-L-methionine [mitochondrion] + 0.000160884 prot_KAI7838657.1 [0] => 5'-deoxyadenosine [mitochondrion] + (8S)-3',8-cyclo-7,8-dihydroguanosine 5'-triphosphate [mitochondrion] + L-methionine [mitochondrion] + H+ [mitochondrion] + Acceptor [mitochondrion]
   Genes: KAI7841276.1

2. cyclic pyranopterin monophosphate synthase (RXN-17809), EC 4.6.1.17
   (8S)-3',8-cyclo-7,8-dihydroguanosine 5'-triphosphate => diphosphate + cyclic pyranopterin phosphate  (cytoplasm)
   Genes: KAI7835530.1

3. molybdopterin-synthase adenylyltransferase (RXN-11361), EC 2.7.7.80
   MPT-Synthase-small-subunits + H+ + ATP => Carboxyadenylated-MPT-synthases + diphosphate  (cytoplasm)
   Genes: KAI7842611.1

4. molybdopterin synthase sulfurtransferase (RXN-12473), EC 2.8.1.11
   Carboxyadenylated-MPT-synthases + Donor-H2 + L-Cysteine-Desulfurase-persulfide => AMP + Acceptor + Cysteine-Desulfurase-L-cysteine + Thiocarboxylated-MPT-synthases + H+  (cytoplasm)
   Genes: KAI7842611.1

5. cysteine desulfurase;L-cysteine:[protein cysteine] sulfurtransferase (RXN0-308)
   L-cysteine + Cysteine-Desulfurase-L-cysteine => L-alanine + L-Cysteine-Desulfurase-persulfide  (cytoplasm)
   Genes: KAI7844863.1 or KAI7837953.1

6. molybdate ABC transporter;transport of molybdate (ABC-19-RXN), EC 7.3.2.5
   H2O + ATP => molybdate + phosphate + H+ + ADP  (cytoplasm)
   Genes: (KAI7838389.1 and KAI7841816.1) or KAI7842666.1

7. molybdopterin molybdotransferase (RXN-8348)
   molybdate [cytoplasm] + molybdopterin adenine dinucleotide [cytoplasm] + H+ [cytoplasm] + 9.03569e-05 prot_KAI7841716.1 [0] => AMP [cytoplasm] + MoO2-molybdopterin cofactor [cytoplasm] + H2O [cytoplasm]
   Genes: KAI7845411.1

8. molybdopterin adenylyltransferase (arm_RXN-8344), EC 2.7.7.75
   molybdopterin [cytoplasm] + H+ [cytoplasm] + ATP [cytoplasm] => pmet_RXN-8344 [0]
   Genes: KAI7842291.1 or KAI7845411.1

Genes: KAI7841276.1, KAI7835530.1, KAI7844863.1, KAI7837953.1, KAI7842611.1, KAI7845411.1, KAI7838389.1, KAI7841816.1, KAI7842666.1, KAI7842291.1